Pathogenic Escherichia coli infection - Klebsiella terrigena
KEGG pathway rtg05130
Organism: Klebsiella terrigena (Prokaryotes > Bacteria > Enterobacteria > Klebsiella)
The steps and any description are KEGG's general ones. This genome's genes are matched to them by orthology.
Class: Human Diseases > Infectious disease: bacterial

Enteropathogenic E. coli (EPEC) and enterohemorrhagic E. coli (EHEC) are closely related pathogenic strains of Escherichia coli. The hallmark of EPEC/EHEC infections is induction of attaching and effacing (A/E) lesions that damage intestinal epithelial cells. The capacity to form A/E lesions is encoded mainly by the locus of enterocyte effacement (LEE) pathogenicity island. Tir, Map, EspF, EspG are known LEE-encoded effector proteins secreted via the type III secretion system, which is also LEE-encoded, into the host cell. EPEC and EHEC Tir's link the extracellular bacterium to the cell cytoskeleton. Map and EspF are involved in mitochondrion membrane permeabilization. EspG interacts with tubulins and stimulates microtubule destabilization. LEE-encoded adhesin or intimin (Eae) is exported via the general secretory pathway to the periplasm, where it is inserted into the outer membrane. In addition to Tir, two potential host cell-carried intimin receptors, beta1 integrin (ITGB1) and nucleolin (NCL), have so far been identified. The distinguishing feature of EHEC is the elaboration of Shiga-like toxin (Stx). Stx cleaves ribosomal RNA, thereby disrupting protein synthesis and killing the intoxicated epithelial or endothelial cells.

[Genes]
* gap_1 (NCTC13098_03510): Glyceraldehyde-3-phosphate dehydrogenase [K00134; EC 1.2.1.12]
* gap_3 (NCTC13098_03978): Glyceraldehyde-3-phosphate dehydrogenase [K00134; EC 1.2.1.12]
* gapA_2 (NCTC13098_04235): Glyceraldehyde-3-phosphate dehydrogenase [K00134; EC 1.2.1.12]
